A KEGG organism pathway
Organism: Psychrobacter noctis (Prokaryotes > Bacteria > other Gammaproteobacteria > Psychrobacter)
The steps and any description are KEGG's general ones. This genome's genes are matched to them by orthology.
Only part of this genome's gene assignments is listed here.

Reactions
- 5'-Phosphoribosyl-N-formylglycinamide => 2-(Formamido)-N1-(5'-phosphoribosyl)acetamidine. ATP + 5'-Phosphoribosyl-N-formylglycinamide + L-Glutamine + H2O <=> ADP + Orthophosphate + 2-(Formamido)-N1-(5'-phosphoribosyl)acetamidine + L-Glutamate (R04463, EC 6.3.5.3). Catalysed by phosphoribosylformylglycinamidine synthase: purL (IEE84_01130).
- 2-(Formamido)-N1-(5'-phosphoribosyl)acetamidine => Aminoimidazole ribotide. ATP + 2-(Formamido)-N1-(5'-phosphoribosyl)acetamidine <=> ADP + Orthophosphate + Aminoimidazole ribotide (R04208, EC 6.3.3.1). Catalysed by phosphoribosylformylglycinamidine cyclo-ligase: purM (IEE84_09850).
- Allantoate <=> Urea. Allantoate + H2O <=> (S)-Ureidoglycolate + Urea (R02422, EC 3.5.3.4). Catalysed by allantoicase: alc (IEE84_05480).
- Urea => HCO3- + Ammonia. Urea + 2 H2O <=> HCO3- + 2 Ammonia (R13420, EC 3.5.1.5). Catalysed by urease subunit alpha: ureC (IEE84_11795).
- ATP => AMP. ATP + H2O <=> AMP + Diphosphate (R00087, EC 3.6.1.9). Catalysed by nucleoside triphosphate diphosphatase: mazG (IEE84_00620).
- GTP => GMP. GTP + H2O <=> GMP + Diphosphate (R00426, EC 3.6.1.9). Catalysed by nucleoside triphosphate diphosphatase: mazG.
- ITP => IMP. ITP + H2O <=> IMP + Diphosphate (R00720, EC 3.6.1.66, 3.6.1.8). Catalysed by nucleoside triphosphate diphosphatase: mazG.

This pathway is Purine metabolism - Psychrobacter noctis.
KEGG pathway pnoc00230
Class: Metabolism > Nucleotide metabolism

Modules complete in this genome
- De novo purine biosynthesis, PRPP + glutamine => IMP (M00048)
